Lipoprotein biosynthesis (N-acyl transfer) in Actinomyces ruminicola

Class: Protein modification. Proteins placed by automatic annotation (unreviewed entries).

Member: apolipoprotein N-acyltransferase (EC 2.3.1.269). Genes: lnt (SAMN05216355_10876, A0A1H0CXC2)
  N-terminal S-1,2-diacyl-sn-glyceryl-L-cysteinyl-[lipoprotein] + a glycerophospholipid = N-acyl-S-1,2-diacyl-sn-glyceryl-L-cysteinyl-[lipoprotein] + a 2-acyl-sn-glycero-3-phospholipid + H(+) [RHEA:48228]
